Primary bile acid biosynthesis in unclassified Lachnoclostridium (metagenomic species pangenome msp_0254)
Subsystem of Gut microbiome atlas model msp_0254, a genome-scale metabolic model of unclassified Lachnoclostridium (metagenomic species pangenome msp_0254). It holds 8 reactions.
The model file names no subsystems; reactions are grouped by the subsystem or pathway that their identifiers have in BiGG, VMH, KEGG or MetaCyc, so a group may be only a fragment of its pathway.

- H2O + Taurocholate <=> Taurine + Cholate in the cytosol. Taurocholate amidohydrolase (EC 3.5.1.24), no gene assigned.
- H2O + Taurochenodeoxycholate <=> Taurine + Chenodiol in the cytosol. chenodeoxycholoyltaurine amidohydrolase (EC 3.5.1.24, 3.5.1.74), no gene assigned.
- H2O + Glycochenodeoxycholate <=> Glycine + Chenodiol in the cytosol. Glycochenodeoxycholate amidohydrolase (EC 3.5.1.24), no gene assigned.
- H2O + Glycocholate <=> Glycine + Cholate in the cytosol. Glycocholate amidohydrolase (EC 3.5.1.24), no gene assigned.
- NADH + H+ + 7alpha-Hydroxy-5beta-cholestan-3-one => NAD + 5beta-Cholestane-3alpha,7alpha-diol in the cytosol. 3alpha,7alpha-Dihydroxy-5beta-cholestane:NAD+ oxidoreductase (EC 1.1.1.50, 1.1.1.53), no gene assigned.
- NADPH + H+ + 7alpha-Hydroxy-5beta-cholestan-3-one => NADP + 5beta-Cholestane-3alpha,7alpha-diol in the cytosol. 3alpha,7alpha-Dihydroxy-5beta-cholestane:NADP+ oxidoreductase (EC 1.1.1.50, 1.1.1.53), no gene assigned.
- NADH + H+ + 7alpha,12alpha-Dihydroxy-5beta-cholestan-3-one => NAD + 3alpha,7alpha,12alpha-Trihydroxycoprostane in the cytosol. 3alpha,7alpha,12alpha-Trihydroxy-5beta-cholestane:NAD+ (EC 1.1.1.50, 1.1.1.53), no gene assigned.
- NADPH + H+ + 7alpha,12alpha-Dihydroxy-5beta-cholestan-3-one => NADP + 3alpha,7alpha,12alpha-Trihydroxycoprostane in the cytosol. 3alpha,7alpha,12alpha-Trihydroxy-5beta-cholestane:NADP+ (EC 1.1.1.50, 1.1.1.53), no gene assigned.